Organism: Syntrophothermus lipocalidus DSM 12680. Proteins placed by automatic annotation (unreviewed entries).

Sub-pathway: AMP from IMP
Step 1 of 2: adenylosuccinate synthase (EC 6.3.4.4). Genes: purA (Slip_2343, D7CK97)
  IMP + L-aspartate + GTP = N(6)-(1,2-dicarboxyethyl)-AMP + GDP + phosphate + 2 H(+) [RHEA:15753]
Step 2 of 2: adenylosuccinate lyase (EC 4.3.2.2). Genes: Slip_0597 (D7CKZ6)
  N(6)-(1,2-dicarboxyethyl)-AMP = fumarate + AMP [RHEA:16853]
  (2S)-2-[5-amino-1-(5-phospho-beta-D-ribosyl)imidazole-4-carboxamido]succinate = 5-amino-1-(5-phospho-beta-D-ribosyl)imidazole-4-carboxamide + fumarate [RHEA:23920]

Pathway: AMP biosynthesis via de novo pathway (purine metabolism) in Syntrophothermus lipocalidus DSM 12680.
